# Flagellar assembly - Marinobacter adhaerens
KEGG pathway mad02040
Organism: Marinobacter adhaerens (Prokaryotes > Bacteria > other Gammaproteobacteria > Marinobacter)
Derived from the reference map by orthology, which does not show that the pathway is active here.
Class: Cellular Processes > Cell motility

Genes:
* fliE (HP15_2327): flagellar hook-basal body complex protein FliE [K02408]
* HP15_2326: flagellar MS-ring protein [K02409]
* HP15_2325: flagellar motor switch protein G [K02410]
* HP15_2324: flagellar assembly protein H [K02411]
* HP15_2323: flagellum-specific ATP synthase FliI [K02412; EC 7.4.2.8]
* HP15_2322: flagellar FliJ protein [K02413]
* HP15_2317: flagellar hook-length control protein [K02414]
* HP15_2316: flagellar basal body-associated protein FliL [K02415]
* HP15_219: flagellar basal body-associated protein FliL [K02415]
* fliM (HP15_2315): flagellar motor switch protein FliM-like protein [K02416]
* fliN (HP15_2314): flagellar motor switch protein FliN-like protein [K02417]
* HP15_2313: flagellar biosynthesis protein, FliO [K02418]
* HP15_2312: flagellar biosynthesis protein FliP [K02419]
* HP15_2311: flagellar biosynthetic protein FliQ [K02420]
* HP15_2310: flagellar biosynthesis protein FliR [K02421]
* HP15_2305: flagellar biosynthesis protein A [K02400]
* HP15_2309: flagellar biosynthesis protein FlhB [K02401]
* HP15_1546: flagella basal body P-ring formation protein FlgA [K02386]
* flgB (HP15_1467): fFlagellar basal-body rod protein FlgB [K02387]
* flgC (HP15_1468): flagellar basal-body rod protein FlgC-like protein [K02388]
* HP15_1469: flagellar hook capping protein [K02389]
* HP15_1470: flagellar hook protein FlgE [K02390]
* HP15_1471: flagellar basal-body rod FlgF [K02391]
* flgG (HP15_1472): flagellar basal-body rod protein FlgG [K02392]
* HP15_1473: flagellar basal body L-ring protein [K02393]
* HP15_1474: flagellar P-ring protein precursor I [K02394]
* HP15_1475: flagellar rod assembly protein/muramidase FlgJ [K02395]
* HP15_1476: flagellar hook-associated protein FlgK [K02396]
* HP15_1477: flagellar hook-associated protein FlgL [K02397]
* HP15_2992: secreted protein containing DUF400 [K09860]
* HP15_1218: OmpA/MotB domain protein [K21218]
* HP15_2371: flagellin FliC [K02406]
* HP15_2372: protein containing flagellin N-terminal / flagellin C-terminal [K02406]
* HP15_2369: flagellar hook-associated 2 domain protein [K02407]
* fliS (HP15_2368): flagellar protein FliS [K02422]
* HP15_2331: SOS cell division inhibitor [K02423]
* HP15_3751: MotA/TolQ/ExbB proton channel [K02556]
* HP15_2510: flagellar motor protein MotA [K02556]
* motA (HP15_2296): chemotaxis protein MotA [K02556]
* HP15_4010: flagellar motor protein PomA [K02556]
* HP15_3752: flagellar motor protein MotB [K02557]
* HP15_2508: OmpA/MotB domain protein [K02557]
* HP15_2295: flagellar motor protein MotD [K02557]
* HP15_4009: flagellar motor protein MotB [K02557]
* HP15_4041: OmpA/MotB domain protein [K02557]
* HP15_1545: anti-sigma-28 factor, FlgM [K02398]
* HP15_1544: flagella synthesis protein FlgN [K02399]
* HP15_315: RNA polymerase, sigma 70 subunit, RpoD [K03086]
* HP15_2330: two component, sigma54 specific, transcriptional regulator, Fis family [K10941]
* HP15_2442: RNA polymerase, sigma 54 subunit, RpoN [K03092]
* HP15_2328: two component, sigma54 specific, transcriptional regulator, Fis family [K10943]
* HP15_2302: flagellar biosynthesis sigma factor FliA [K02405]
